Sulfur cycle in Bipolaris sorokiniana
Subsystem of Bipolaris sorokiniana Step 82 post secure gene annotations (JorgeAEP/JorgeEspejel_MasterThesis), a genome-scale metabolic model of Bipolaris sorokiniana. It holds 6 reactions and 8 genes.

1. ATP:sulfate adenylyltransferase (R00529), EC 2.7.7.4
   ATP + Sulfate ⇌ Diphosphate + Adenylyl sulfate  (cytosol)
   Genes: COCSADRAFT_139224
   Rhea 18136; KEGG R00529; MetaNetX MNXR188820
   Note: Included by getKEGGModelForOrganism (using HMMs)

2. ATP:adenylylsulfate 3'-phosphotransferase (R00509), EC 2.7.1.25
   ATP + Adenylyl sulfate ⇌ ADP + 3'-Phosphoadenylyl sulfate  (cytosol)
   Genes: COCSADRAFT_39180
   Rhea 24155; KEGG R00509; MetaNetX MNXR190488
   Note: Included by getKEGGModelForOrganism (using HMMs)

3. adenosine 3',5'-bisphosphate,sulfite:oxidized-thioredoxin oxidoreductase (3'-phosphoadenosine-5'-phosphosulfate -forming) (R02021), EC 1.8.4.8
   3'-Phosphoadenylyl sulfate + Thioredoxin ⇌ Adenosine 3',5'-bisphosphate + Sulfite + Thioredoxin disulfide  (cytosol)
   Genes: COCSADRAFT_169858
   Rhea 11727; KEGG R02021; MetaNetX MNXR145904
   Note: Included by getKEGGModelForOrganism (using HMMs)

4. hydrogen-sulfide:NADP+ oxidoreductase (R00858), EC 1.8.1.2
   3 H2O + 3 NADP+ + Hydrogen sulfide ⇌ 3 NADPH + 3 H+ + Sulfite  (cytosol)
   Genes: COCSADRAFT_166738 or COCSADRAFT_36914
   Rhea 13804; KEGG R00858; MetaNetX MNXR104650
   Note: Included by getKEGGModelForOrganism (using HMMs)

5. hydrogen-sulfide:ferredoxin oxidoreductase (R00859), EC 1.8.7.1
   3 H2O + 6 Oxidized ferredoxin + Hydrogen sulfide ⇌ 6 H+ + Sulfite + 6 Reduced ferredoxin  (cytosol)
   Genes: COCSADRAFT_166738
   Rhea 23135; KEGG R00859; MetaNetX MNXR104653
   Note: Included by getKEGGModelForOrganism (using HMMs)

6. O3-acetyl-L-serine:hydrogen-sulfide 2-amino-2-carboxyethyltransferase; (R00897), EC 2.5.1.47, 2.5.1.65
   Hydrogen sulfide + O-Acetyl-L-serine ⇌ Acetate + L-Cysteine  (cytosol)
   Genes: COCSADRAFT_82256 or COCSADRAFT_82716 or COCSADRAFT_41275
   Rhea 14832; KEGG R00897; MetaNetX MNXR97007
   Note: Included by getKEGGModelForOrganism (using HMMs)

Genes: COCSADRAFT_39180, COCSADRAFT_139224, COCSADRAFT_166738, COCSADRAFT_36914, COCSADRAFT_82256, COCSADRAFT_82716, COCSADRAFT_41275, COCSADRAFT_169858